Glycolate biosynthesis in Rhizobium album

Class: Organic acid metabolism. Proteins placed by automatic annotation (unreviewed entries).

Sub-pathway: glycolate from 2-phosphoglycolate
Step 1 of 1: phosphoglycolate phosphatase (EC 3.1.3.18). Genes: gph (DEM27_19575, A0A2U2DN25), DEM27_09575 (A0A2U2DTJ3)
  2-phosphoglycolate + H2O = glycolate + phosphate [RHEA:14369]
